Organism: Bifidobacterium ramosum. Proteins placed by automatic annotation (unreviewed entries).

Sub-pathway: ppGpp from GTP
Step 1 of 2: GTP diphosphokinase (EC 2.7.6.5). Genes: DSM100688_0296 (A0A6L4X3B9)
  GTP + ATP = guanosine 3'-diphosphate 5'-triphosphate + AMP [RHEA:22088]

Pathway: ppGpp biosynthesis (purine metabolism) in Bifidobacterium ramosum.
